Organism: Roseimaritima multifibrata. Proteins placed by automatic annotation (unreviewed entries).

Sub-pathway: dimethylallyl diphosphate from (2E)-4-hydroxy-3-methylbutenyl diphosphate
Step 1 of 1: 4-hydroxy-3-methylbut-2-enyl diphosphate reductase (EC 1.17.7.4). Genes: ispH (FF011L_49470, A0A517MMN2)
  dimethylallyl diphosphate + 2 oxidized [2Fe-2S]-[ferredoxin] + H2O = (2E)-4-hydroxy-3-methylbut-2-enyl diphosphate + 2 reduced [2Fe-2S]-[ferredoxin] + 2 H(+) [RHEA:24825]
  isopentenyl diphosphate + 2 oxidized [2Fe-2S]-[ferredoxin] + H2O = (2E)-4-hydroxy-3-methylbut-2-enyl diphosphate + 2 reduced [2Fe-2S]-[ferredoxin] + 2 H(+) [RHEA:24488]

Pathway: dimethylallyl diphosphate biosynthesis (isoprenoid biosynthesis) in Roseimaritima multifibrata.
